Butanoate metabolism in Pseudonocardia autotrophica NRRL B 16064
Subsystem of EMBL GEMs Pseudonocardia autotrophica NRRL B 16064, a genome-scale metabolic model of Pseudonocardia autotrophica NRRL B 16064. It holds 5 reactions and 6 genes.
The model file names no subsystems; reactions are grouped by the subsystem or pathway that their identifiers have in BiGG, VMH, KEGG or MetaCyc, so a group may be only a fragment of its pathway.

1. 4-hydroxybutanoyl-CoA dehydratase (4HBCOAH)
   4-Hydroxybutanoyl-CoA -> H2O + Vinylacetyl-CoA  (cytosol)
   Genes: WP_037040088.1

2. R R  butanediol dehydrogenase (BTDD_RR), EC 1.1.1.4
   Nicotinamide adenine dinucleotide + R R 2 3 Butanediol <-> H+ + Nicotinamide adenine dinucleotide - reduced + R Acetoin  (cytosol)
   Genes: WP_037038639.1

3. Acetoin dehydrogenase (ACTD), EC 1.1.1.303
   Nicotinamide adenine dinucleotide + R Acetoin -> H+ + Nicotinamide adenine dinucleotide - reduced + Diacetyl  (cytosol)
   Genes: WP_037038640.1

4. Acetoin dehydrogenase (ACTDa)
   Nicotinamide adenine dinucleotide phosphate + R Acetoin -> H+ + Nicotinamide adenine dinucleotide phosphate - reduced + Diacetyl  (cytosol)
   Genes: WP_037038640.1

5. HCO3 equilibration reaction (HCO3E), EC 4.2.1.1
   CO2 + H2O <-> H+ + Bicarbonate  (cytosol)
   Genes: WP_037051078.1 or WP_051736917.1 or WP_063739655.1 (can also be spontaneous)

Genes: WP_037040088.1, WP_037038640.1, WP_037038639.1, WP_037051078.1, WP_051736917.1, WP_063739655.1